A KEGG organism pathway
Organism: Klebsiella aerogenes KCTC 2190 (Prokaryotes > Bacteria > Enterobacteria > Klebsiella)
Genes are placed on KEGG's reference pathway by orthology. The organism may not use every step.

Reaction sequence 1
Step 1: Phosphoenolpyruvate + D-Erythrose 4-phosphate => 2-Dehydro-3-deoxy-D-arabino-heptonate 7-phosphate. Phosphoenolpyruvate + D-Erythrose 4-phosphate + H2O <=> 2-Dehydro-3-deoxy-D-arabino-heptonate 7-phosphate + Orthophosphate (R01826, EC 2.5.1.54). Catalysed by 3-deoxy-7-phosphoheptulonate synthase: EAE_01065, EAE_14275, EAE_17065.
Step 2: 2-Dehydro-3-deoxy-D-arabino-heptonate 7-phosphate => 3-Dehydroquinate. 2-Dehydro-3-deoxy-D-arabino-heptonate 7-phosphate <=> 3-Dehydroquinate + Orthophosphate (R03083, EC 4.2.3.4). Catalysed by 3-dehydroquinate synthase: aroB (EAE_05160).
Step 3: 3-Dehydroquinate <=> 3-Dehydroshikimate. 3-Dehydroquinate <=> 3-Dehydroshikimate + H2O (R03084, EC 4.2.1.10). Catalysed by 3-dehydroquinate dehydratase I: EAE_11150; 3-dehydroquinate dehydratase II: EAE_04690.
Step 4: 3-Dehydroshikimate <=> Shikimate. Shikimate + NADP+ <=> 3-Dehydroshikimate + NADPH + H+ (R02413, EC 1.1.1.25). Catalysed by shikimate dehydrogenase: aroE (EAE_04760).
Step 5: Shikimate => Shikimate 3-phosphate. ATP + Shikimate <=> ADP + Shikimate 3-phosphate (R02412, EC 2.7.1.71). Catalysed by shikimate kinase: aroK (EAE_05165), aroL (EAE_12395).
Step 6: Shikimate 3-phosphate <=> 5-O-(1-Carboxyvinyl)-3-phosphoshikimate. Phosphoenolpyruvate + Shikimate 3-phosphate <=> Orthophosphate + 5-O-(1-Carboxyvinyl)-3-phosphoshikimate (R03460, EC 2.5.1.19). Catalysed by 3-phosphoshikimate 1-carboxyvinyltransferase: EAE_15145.
Step 7: 5-O-(1-Carboxyvinyl)-3-phosphoshikimate => Chorismate. 5-O-(1-Carboxyvinyl)-3-phosphoshikimate <=> Chorismate + Orthophosphate (R01714, EC 4.2.3.5). Catalysed by chorismate synthase: EAE_24645.

Reaction sequence 2
Step 1: Chorismate => Anthranilate. Chorismate + Ammonia <=> Anthranilate + Pyruvate + H2O (R00985, EC 4.1.3.27). Catalysed by anthranilate synthase component I: EAE_21415; anthranilate synthase/phosphoribosyltransferase: EAE_21420. Alternatively: Chorismate + L-Glutamine <=> Anthranilate + Pyruvate + L-Glutamate (R00986, EC 4.1.3.27). Catalysed by anthranilate synthase component I: EAE_21415; anthranilate synthase/phosphoribosyltransferase: EAE_21420.
Step 2: Anthranilate <=> N-(5-Phospho-D-ribosyl)anthranilate. N-(5-Phospho-D-ribosyl)anthranilate + Diphosphate <=> Anthranilate + 5-Phospho-alpha-D-ribose 1-diphosphate (R01073, EC 2.4.2.18). Catalysed by anthranilate synthase/phosphoribosyltransferase: EAE_21420.
Step 3: N-(5-Phospho-D-ribosyl)anthranilate <=> 1-(2-Carboxyphenylamino)-1-deoxy-D-ribulose 5-phosphate (R03509, EC 5.3.1.24). Catalysed by indole-3-glycerol phosphate synthase / phosphoribosylanthranilate isomerase: EAE_21425.
Step 4: 1-(2-Carboxyphenylamino)-1-deoxy-D-ribulose 5-phosphate <=> Indoleglycerol phosphate. 1-(2-Carboxyphenylamino)-1-deoxy-D-ribulose 5-phosphate <=> Indoleglycerol phosphate + CO2 + H2O (R03508, EC 4.1.1.48). Catalysed by indole-3-glycerol phosphate synthase / phosphoribosylanthranilate isomerase: EAE_21425.
Step 5: Indoleglycerol phosphate <=> L-Tryptophan. L-Serine + Indoleglycerol phosphate <=> L-Tryptophan + D-Glyceraldehyde 3-phosphate + H2O (R02722, EC 4.2.1.20). Catalysed by tryptophan synthase alpha chain: trpA (EAE_21435); tryptophan synthase beta chain: EAE_21430.

Reaction sequence 3
Step 1: Chorismate <=> Prephenate (R01715, EC 5.4.99.5). Catalysed by chorismate mutase / prephenate dehydratase: pheA (EAE_01050); chorismate mutase / prephenate dehydrogenase: tyrA (EAE_01060).
Step 2: Prephenate => Phenylpyruvate. Prephenate <=> Phenylpyruvate + H2O + CO2 (R01373, EC 4.2.1.51, 4.2.1.91). Catalysed by cyclohexadienyl dehydratase: EAE_01295; chorismate mutase / prephenate dehydratase: pheA.
Step 3: Phenylpyruvate <=> L-Phenylalanine. L-Phenylalanine + 2-Oxoglutarate <=> Phenylpyruvate + L-Glutamate (R00694, EC 2.6.1.1, 2.6.1.57, 2.6.1.9). Catalysed by aspartate aminotransferase: EAE_15240; histidinol-phosphate aminotransferase: EAE_23380; aromatic-amino-acid transaminase: EAE_08480.

Reaction sequence 4
Step 1: Chorismate <=> Prephenate. Reaction R01715 (pheA, tyrA), as in step 1 of reaction sequence 3.
Step 2: Prephenate <=> 3-(4-Hydroxyphenyl)pyruvate. Prephenate + NAD+ <=> 3-(4-Hydroxyphenyl)pyruvate + CO2 + NADH + H+ (R01728, EC 1.3.1.12). Catalysed by chorismate mutase / prephenate dehydrogenase: tyrA.
Step 3: 3-(4-Hydroxyphenyl)pyruvate <=> L-Tyrosine. L-Tyrosine + 2-Oxoglutarate <=> 3-(4-Hydroxyphenyl)pyruvate + L-Glutamate (R00734, EC 2.6.1.1, 2.6.1.57, 2.6.1.9). Catalysed by aspartate aminotransferase: EAE_15240; histidinol-phosphate aminotransferase: EAE_23380; aromatic-amino-acid transaminase: EAE_08480.

Further reactions
Prephenate => L-Arogenate. Oxaloacetate + L-Arogenate <=> L-Aspartate + Prephenate (R01731, EC 2.6.1.57). Catalysed by aromatic-amino-acid transaminase: EAE_08480.
L-Arogenate => L-Phenylalanine. L-Arogenate <=> L-Phenylalanine + H2O + CO2 (R00691, EC 4.2.1.51, 4.2.1.91). Catalysed by cyclohexadienyl dehydratase: EAE_01295; chorismate mutase / prephenate dehydratase: pheA.
3-Dehydroshikimate => 3,4-Dihydroxybenzoate. 3-Dehydroshikimate <=> 3,4-Dihydroxybenzoate + H2O (R01627, EC 4.2.1.118). Catalysed by 3-dehydroshikimate dehydratase: EAE_17180.
Shikimate <=> 3-Dehydroshikimate. Shikimate + PQQ <=> 3-Dehydroshikimate + PQQH2 (R02415, EC 1.1.5.8). Catalysed by quinate dehydrogenase (quinone): EAE_17560, EAE_20300.
Indoleglycerol phosphate <=> Indole. Indoleglycerol phosphate <=> Indole + D-Glyceraldehyde 3-phosphate (R02340, EC 4.2.1.20). Catalysed by tryptophan synthase alpha chain: trpA; tryptophan synthase beta chain: EAE_21430.
Indole => L-Tryptophan. L-Serine + Indole <=> L-Tryptophan + H2O (R00674, EC 4.2.1.20). Catalysed by tryptophan synthase alpha chain: trpA; tryptophan synthase beta chain: EAE_21430.
Quinate <=> 3-Dehydroquinate. Quinate + PQQ <=> PQQH2 + 3-Dehydroquinate (R01873, EC 1.1.5.8). Catalysed by quinate dehydrogenase (quinone): EAE_17560, EAE_20300.

The pathway described above: Phenylalanine, tyrosine and tryptophan biosynthesis - Klebsiella aerogenes KCTC 2190
KEGG pathway eae00400
Class: Metabolism > Amino acid metabolism

Modules complete in this genome
Shikimate pathway, phosphoenolpyruvate + erythrose-4P => chorismate (M00022)
Tryptophan biosynthesis, chorismate => tryptophan (M00023)
Phenylalanine biosynthesis, chorismate => phenylpyruvate => phenylalanine (M00024)
Tyrosine biosynthesis, chorismate => HPP => tyrosine (M00025)
